Organism: Cucumis sativus L.
Source: MapMan bin assignment (PLAZA 5.0)

Genes assigned to this bin (4):
CsaV3_2G029790, CsaV3_3G004760, CsaV3_6G045310, CsaV3_7G006730

MapMan bin: Amino acid metabolism > biosynthesis > shikimate family > shikimate pathway > 3-deoxy-D-arabino-heptulosonate 7-phosphate (DAHP) synthase
Identifier: 4.1.5.1.1
Parent bin: Amino acid metabolism > biosynthesis > shikimate family > shikimate pathway
